Methylglyoxal degradation in Blumeria hordei DH14

Class: Secondary metabolite metabolism. Proteins placed by automatic annotation (unreviewed entries).

Sub-pathway: (R)-lactate from methylglyoxal
Step 2 of 2: hydroxyacylglutathione hydrolase (EC 3.1.2.6). Genes: BGHDH14_bgh00201 (N1JBC9)
  an S-(2-hydroxyacyl)glutathione + H2O = a 2-hydroxy carboxylate + glutathione + H(+) [RHEA:21864]
